One subsystem of panAsp_v2 (panAsp-GEM), a genome-scale metabolic model of Aspergillus oryzae: 6 reactions and 2 genes.

1. daidzein 7-O-glucoside glucohydrolase, EC 3.2.1.21
   H2O + Daidzin <=> beta-D-glucose + Daidzein  (cytoplasm)
   Genes: cluster_1047
   Note: Added from OtherAsp via addRxnsAndMets()

2. quercetin 3-O-glucoside glucohydrolase, EC 3.2.1.21
   H2O + Isoquercitrin <=> beta-D-glucose + Quercetin  (cytoplasm)
   Genes: cluster_1047
   Note: Added from OtherAsp via addRxnsAndMets()

3. naringenin 7-O-beta-D-glucoside glucohydrolase, EC 3.2.1.21
   H2O + Naringenin 7-O-beta-D-glucoside <=> beta-D-glucose + naringenin  (cytoplasm)
   Genes: cluster_1047
   Note: Added from OtherAsp via addRxnsAndMets()

4. genistein 7-O-beta-D-glucoside glucohydrolase, EC 3.2.1.21
   H2O + Genistin => beta-D-glucose + Genistein  (cytoplasm)
   Genes: cluster_1047
   Note: Added from OtherAsp via addRxnsAndMets()

5. rutin rhamnohydrolase, EC 3.2.1.40
   H2O + Rutin <=> beta-L-Rhamnose + Isoquercitrin  (peroxisome)
   Genes: cluster_906
   Note: Added from OtherAsp via addRxnsAndMets()

6. naringin rhamnohydrolase, EC 3.2.1.40
   H2O + Naringin <=> beta-L-Rhamnose + Naringenin 7-O-beta-D-glucoside  (peroxisome)
   Genes: cluster_906
   Note: Added from OtherAsp via addRxnsAndMets()

Genes: cluster_1047, cluster_906

Subsystem: Degradation of flavonoids